A KEGG organism pathway
Organism: Papilio polytes (common Mormon) (Eukaryotes > Animals > Insects > Lepidoptera)
Genes are placed on KEGG's reference pathway by orthology. The organism may not use every step.

Genes
* mtSSB (106100499): single-stranded DNA-binding protein, mitochondrial [K03111]
* rnh1 (106111054): ribonuclease H1 [K03469; EC 3.1.26.4]
* RpA-70 (106107589): replication protein A 70 kDa DNA-binding subunit [K07466]
* Pcna (106100109): proliferating cell nuclear antigen [K04802]
* Dna2 (106109628): DNA replication ATP-dependent helicase/nuclease DNA2 [K10742; EC 5.6.2.3, 3.1.-.-]
* Fen1 (106102842): flap endonuclease 1 [K04799; EC 3.1.-.-]
* DNApol-alpha180 (106111141): DNA polymerase alpha catalytic subunit [K02320; EC 2.7.7.7]
* DNApol-alpha73 (106103866): DNA polymerase alpha subunit B [K02321]
* DNApol-alpha50 (106109320): uncharacterized protein LOC106109320 [K02684; EC 2.7.7.102]
* Prim2 (106099717): DNA primase large subunit [K02685]
* PolD1 (106109399): DNA polymerase delta catalytic subunit [K02327; EC 2.7.7.7]
* PolD2 (106104554): DNA polymerase delta small subunit [K02328]
* 106104259: DNA polymerase delta subunit 3-like [K03504]
* DNApol-epsilon255 (106101138): DNA polymerase epsilon catalytic subunit A [K02324; EC 2.7.7.7]
* DNApol-epsilon58 (106110526): DNA polymerase epsilon subunit 2 [K02325; EC 2.7.7.7]
* Chrac-14 (106108981): DNA polymerase epsilon subunit 3 [K02326; EC 2.7.7.7]
* PolE4 (106102243): DNA polymerase epsilon subunit 4 [K03506; EC 2.7.7.7]
* Mcm2 (106104300): DNA replication licensing factor Mcm2 [K02540; EC 5.6.2.3]
* Mcm3 (106102645): DNA replication licensing factor MCM3 [K02541; EC 5.6.2.3]
* dpa (106102567): DNA replication licensing factor MCM4 [K02212; EC 5.6.2.3]
* Mcm5 (106104343): DNA replication licensing factor mcm5 [K02209; EC 5.6.2.3]
* Mcm6 (106102940): DNA replication licensing factor Mcm6 [K02542; EC 5.6.2.3]
* RPA2 (106108552): replication protein A 32 kDa subunit [K10739]
* Gnf1 (106111185): replication factor C subunit 1 [K10754]
* RfC4 (106107716): replication factor C subunit 2 [K10755]
* 106111055: replication factor C subunit 4 [K10755]
* RfC38 (106099308): replication factor C subunit 3 [K10756]
* RfC3 (106108529): replication factor C subunit 5 [K10756]
* 106103021: ribonuclease H2 subunit A [K10743; EC 3.1.26.4]
* 106111064: ribonuclease H2 subunit B [K10744]
* 106102342: uncharacterized protein LOC106102342 [K10745]

Name of this pathway: DNA replication - Papilio polytes (common Mormon)
KEGG pathway ppot03030
Class: Genetic Information Processing > Replication and repair
